ZNF235
Organism: Homo sapiens
Evidence: text mining, prediction, high-throughput screens or automatic expansion of pathway diagrams; not curated as such by hand
Identifier: Q14590
Protein name: Zinc finger protein 235

Text-mined or predicted regulation:
1. Transcription factors without a cited paper, each regulates transcription of ZNF235: ETS1, FOXA1, GATA2, SPI1 [PAZAR, DoRothEA confidence D]; SIX5 [ENCODE-proximal]